Phytoene biosynthesis in Streptomyces dangxiongensis

Class: Carotenoid biosynthesis. Proteins placed by automatic annotation (unreviewed entries).

Other members. Genes: D9753_01900 (A0A3G2JBL8), hpnD (D9753_05130, A0A3G2JMB9)
